Nitrogen metabolism in Dichanthelium oligosanthes

Class: Energy metabolism. Proteins placed by automatic annotation (unreviewed entries).

Member: glutamate synthase (NADH) (EC 1.4.1.14). Genes: BAE44_0008248 (A0A1E5W026), BAE44_0003155 (A0A1E5WEL1)
  2 L-glutamate + NAD(+) = L-glutamine + 2-oxoglutarate + NADH + H(+) [RHEA:13753]
Other members. Genes: BAE44_0008025 (A0A1E5W0M9)
